Formaldehyde degradation in Penicillium decumbens

Class: One-carbon metabolism. Proteins placed by automatic annotation (unreviewed entries).

Sub-pathway: formate from formaldehyde (glutathione route)
Step 1 of 3: S-(hydroxymethyl)glutathione synthase (EC 4.4.1.22). Genes: PENDEC_c007G00714 (A0A1V6PF98)
  S-(hydroxymethyl)glutathione = glutathione + formaldehyde [RHEA:22488]
